Heme O biosynthesis in Micromonospora echinospora

Class: Porphyrin-containing compound metabolism. Proteins placed by automatic annotation (unreviewed entries).

Sub-pathway: heme O from protoheme
Step 1 of 1: heme o synthase (EC 2.5.1.141). Genes: ctaB (GA0070618_4063, A0A1C4YJZ2)
  heme b + (2E,6E)-farnesyl diphosphate + H2O = Fe(II)-heme o + diphosphate [RHEA:28070]
